L-homocysteine biosynthesis in Limnoglobus roseus

Class: Amino-acid biosynthesis. Proteins placed by automatic annotation (unreviewed entries).

Sub-pathway: L-homocysteine from S-adenosyl-L-homocysteine
Step 1 of 1: adenosylhomocysteinase (EC 3.13.2.1). Genes: ahcY (PX52LOC_08071, A0A5C1AS80)
  S-adenosyl-L-homocysteine + H2O = L-homocysteine + adenosine [RHEA:21708]
